Thiamine metabolism in Streptococcus pyogenes MGAS9429
Subsystem of AGORA2 Streptococcus pyogenes MGAS9429, a genome-scale metabolic model of Streptococcus pyogenes MGAS9429, version 2.01. It holds 4 reactions and 4 genes.

1. thiazole phosphate synthesis (THZPSN)
   ATP + L-cysteine + 1-deoxy-D-xylulose 5-phosphate + L-tyrosine => 4-Hydroxy-benzyl alcohol + 4-Methyl-5-(2-phosphoethyl)-thiazole + L-alanine + AMP + CO2 + H2O + H+ + Diphosphate  (cytosol)
   Genes: unknown gene and g.1107.peg.1344 and unknown genes

2. Thiamin Pyrophosphokinase (Ec 2.7.6.2) (TMDPK)
   ATP + Thiamin => AMP + H+ + Thiamine diphosphate  (cytosol)
   Genes: g.1107.peg.1782

3. thiaminase (TMN), EC 3.5.99.2
   H2O + Thiamin => 4-Amino-5-hydroxymethyl-2-methylpyrimidine + 4-Methyl-5-(2-hydroxyethyl)-thiazole + H+  (cytosol)
   Genes: g.1107.peg.879

4. thiamine-phosphate kinase (TMPK), EC 2.7.4.16
   ATP + Thiamin monophosphate => ADP + Thiamine diphosphate  (cytosol)
   Genes: g.1107.peg.1601